L-valine degradation in Drechmeria coniospora

Class: Amino-acid degradation. Proteins placed by automatic annotation (unreviewed entries).

Member: 3-hydroxyisobutyrate dehydrogenase (EC 1.1.1.31). Genes: DCS_00242 (A0A151GQ41)
  3-hydroxy-2-methylpropanoate + NAD(+) = 2-methyl-3-oxopropanoate + NADH + H(+) [RHEA:17681]
